# PDLIM1
Organism: Homo sapiens

Predicted complexes listed under this subunit:
1. PDLIM1, HORMAD2 [hu.MAP3]